2-deoxy-D-ribose 1-phosphate degradation in Paenibacillus xylanivorans

Class: Carbohydrate degradation. Proteins placed by automatic annotation (unreviewed entries).

Sub-pathway: D-glyceraldehyde 3-phosphate and acetaldehyde from 2-deoxy-alpha-D-ribose 1-phosphate
Step 2 of 2: deoxyribose-phosphate aldolase (EC 4.1.2.4). Genes: deoC (AMS66_09610, A0A0M9BQ40)
  2-deoxy-D-ribose 5-phosphate = D-glyceraldehyde 3-phosphate + acetaldehyde [RHEA:12821]
